Target: Ctrb1
Organism: Rattus norvegicus (translated from human by orthology)
Evidence: text mining, prediction, high-throughput screens or automatic expansion of pathway diagrams; not curated as such by hand
Identifier: A0A8I6AKT9

Text-mined or predicted regulation:
- Transcription factors without a cited paper, each regulates transcription of Ctrb1: A0A8I5ZMQ8, Egr1, Tfap2c [PAZAR, DoRothEA confidence D]